Peptidoglycan recycling in Sphingobacterium paludis

Class: Cell wall biogenesis. Proteins placed by automatic annotation (unreviewed entries).

Member: anhydro-N-acetylmuramic acid kinase (EC 2.7.1.170). Genes: anmK (B0I21_103316, A0A4R7D751)
  1,6-anhydro-N-acetyl-beta-muramate + ATP + H2O = N-acetyl-D-muramate 6-phosphate + ADP + H(+) [RHEA:24952]
